2763661.3 (emmamglass/ProbioticsAndWomensHealth): Inositol phosphate metabolism
Organism: Bianquea renquensis
6 reactions and 31 genes.
The model file names no subsystems; reactions are grouped by the subsystem or pathway that their identifiers have in BiGG, VMH, KEGG or MetaCyc, so a group may be only a fragment of its pathway.
The model names genes by KEGG entries, such as vbc:C5Q97_15545. These are probably homologs, not this organism's own genes.

1. scyllo-inositol:NADP+ oxidoreductase, EC 1.1.1.-, 1.1.1.371
   scyllo-Inositol + NADP <=> 2-Inosose + NADPH + H+  (cytosol)
   Genes: vbc:C5Q97_15545 or ere:EUBREC_2883 or acel:acsn021_34790 or pow:IJ21_32490 or anr:Ana3638_21670 or ruk:A4V00_00685 or capn:CBG49_12800 or jeh:EJN90_07965

2. 2,4,6/3,5-Pentahydroxycyclohexanone hydro-lyase, EC 4.2.1.44
   2-Inosose => DKDI + H2O  (cytosol)
   Genes: tvu:AB849_001075 or ruk:A4V00_06875 or satk:SA2016_1144 or rxy:Rxyl_1722 or sino:SS05631_b62190 or vne:CFK40_03845

3. Scyllo-Inositol:Nad+ Oxidoreductase, EC 1.1.1.-, 1.1.1.370
   scyllo-Inositol + NAD <=> NADH + H+ + 2-Inosose  (cytosol)
   Genes: vil:CFK37_00015 or actt:DDD63_03625

4. D-Chiro-Inositol:Nad+ Oxidoreductase, EC 1.1.1.18, 1.1.1.369
   (+)-chiro-inositol + NAD <=> (2R,3R,4S,5S,6R)-2,3,4,5,6-pentahydroxycyclohexanone + NADH + H+  (cytosol)
   Genes: pjd:Pjdr2_0741 or pchi:PC41400_10920 or crs:FQB35_04075 or str:Sterm_4008 or bsd:BLASA_4577 or mup:A0256_12720 or pswu:SY83_02090 or pprt:ET464_11360 or muh:HYN43_022425 or meku:HUW50_24135 or cmiu:B1H56_03035 or sem:STMDT12_C45540 or agv:OJF2_43990 or mas:Mahau_1215

5. 1D-myo-Inositol 1-phosphate phosphohydrolase, EC 3.1.3.25
   Inositol 1-phosphate + H2O => Phosphate + L-Inositol  (cytosol)
   Genes: tpi:TREPR_0660

6. 1D-myo-Inositol 4-phosphate phosphohydrolase, EC 3.1.3.25
   Inositol 4-phosphate + H2O => Phosphate + L-Inositol  (cytosol)
   Genes: tpi:TREPR_0660